Organism: Notoacmeibacter ruber. Proteins placed by automatic annotation (unreviewed entries).

Sub-pathway: isocitrate from oxaloacetate
Step 1 of 2: citrate synthase (unknown stereospecificity) (EC 2.3.3.16); citrate (Si)-synthase (EC 2.3.3.1). Genes: gltA (D8780_06855, A0A3L7JB51)
  oxaloacetate + acetyl-CoA + H2O = citrate + CoA + H(+) [RHEA:16845]
Step 2 of 2: aconitate hydratase (EC 4.2.1.3); 2-methylisocitrate dehydratase (EC 4.2.1.99). Genes: acnA (D8780_13500, A0A3L7JEK1)
  citrate = D-threo-isocitrate [RHEA:10336]
  (2S,3R)-3-hydroxybutane-1,2,3-tricarboxylate = 2-methyl-cis-aconitate + H2O [RHEA:17941]

Sub-pathway: succinate from succinyl-CoA (ligase route)
Step 1 of 1: succinate--CoA ligase (ADP-forming) (EC 6.2.1.5); succinate--CoA ligase (GDP-forming) (EC 6.2.1.4). Genes: sucD (D8780_13400, A0A3L7JE81)
  succinate + ATP + CoA = succinyl-CoA + ADP + phosphate [RHEA:17661]
  GTP + succinate + CoA = succinyl-CoA + GDP + phosphate [RHEA:22120]
Step 1 of 1: succinate--CoA ligase (ADP-forming) (EC 6.2.1.5); succinate--CoA ligase (GDP-forming) (EC 6.2.1.4); malate--CoA ligase (EC 6.2.1.9). Genes: sucC (D8780_13405, A0A3L7JFI3)
  succinate + ATP + CoA = succinyl-CoA + ADP + phosphate [RHEA:17661]
  GTP + succinate + CoA = succinyl-CoA + GDP + phosphate [RHEA:22120]
  (S)-malate + ATP + CoA = (S)-malyl-CoA + ADP + phosphate [RHEA:26193]

Sub-pathway: fumarate from succinate (eukaryal route)
Step 1 of 1: succinate dehydrogenase (EC 1.3.5.1). Genes: D8780_13330 (A0A3L7JF39), D8780_13335 (A0A3L7JFH3)
  a quinone + succinate = fumarate + a quinol [RHEA:40523]

Sub-pathway: (S)-malate from fumarate
Step 1 of 1: fumarate hydratase (EC 4.2.1.2). Genes: fumC (D8780_10960, A0A3L7JGA7)
  (S)-malate = fumarate + H2O [RHEA:12460]

Not placed at a step:
Other members. Genes: sdhD (D8780_13340, A0A3L7JEG9)

Pathway: tricarboxylic acid cycle (carbohydrate metabolism) in Notoacmeibacter ruber.
